Organism: Hoylesella loescheii DSM 19665 = JCM 12249 = ATCC 15930. Proteins placed by automatic annotation (unreviewed entries).

Member: UDP-3-O-(3-hydroxymyristoyl)glucosamine N-acyltransferase (EC 2.3.1.191). Genes: lpxD (HMPREF1991_02182, A0A069QFX6)
  a UDP-3-O-[(3R)-3-hydroxyacyl]-alpha-D-glucosamine + a (3R)-hydroxyacyl-[ACP] = a UDP-2-N,3-O-bis[(3R)-3-hydroxyacyl]-alpha-D-glucosamine + holo-[ACP] + H(+) [RHEA:53836]

Pathway: LPS lipid A biosynthesis (bacterial outer membrane biogenesis) in Hoylesella loescheii DSM 19665 = JCM 12249 = ATCC 15930.
